EMBL GEMs Corynebacterium singulare IBS B52218, a genome-scale metabolic model of Corynebacterium singulare IBS B52218: subsystems with one or two reactions
The model file names no subsystems; reactions are grouped by the subsystem or pathway that their identifiers have in BiGG, VMH, KEGG or MetaCyc, so a group may be only a fragment of its pathway.

Aromatic Compounds Degradation, B Ketoadipate pathway
1. 3-oxoadipate CoA-transferase (3OADPCOAT), EC 2.8.3.6
   Succinyl-CoA + 3-Oxoadipate => 3-Oxoadipyl-CoA + Succinate  (cytosol)

Benzoate degradation
1. 3-oxoadipyl-CoA thiolase (3OXCOAT), EC 2.3.1.174
   Coenzyme A + 3-Oxoadipyl-CoA => Acetyl-CoA + Succinyl-CoA  (cytosol)
   Genes: WP_042529614.1

Urea cycle and metabolism of amino groups
1. 4-Aminobutyraldehyde:NAD+ oxidoreductase (4ABUTD), EC 1.2.1.3
   4-Aminobutanal + H2O + Nicotinamide adenine dinucleotide phosphate => 4-Aminobutanoate + 2 H+ + Nicotinamide adenine dinucleotide phosphate - reduced  (cytosol)
   Genes: WP_042532500.1

Aminosugars metabolism
1. Phosphoacetylglucosamine mutase (ACGAMPM), EC 5.4.2.3
   N-Acetyl-D-glucosamine 6-phosphate <=> N-Acetyl-D-glucosamine 1-phosphate  (cytosol)
   Genes: WP_042529400.1

Carbohydrate Metabolism
1. Acetolactate decarboxylase (ACLDC), EC 4.1.1.5
   (S)-2-Acetolactate + H+ => CO2 + R Acetoin  (cytosol)
   Genes: WP_042529589.1

Alternate Carbon, Butanediol Metabolism
1. Acetoin dehydrogenase (ACTD2)
   Coenzyme A + Nicotinamide adenine dinucleotide + R Acetoin => Acetaldehyde + Acetyl-CoA + H+ + Nicotinamide adenine dinucleotide - reduced  (cytosol)

Nucleotide Metabolism
1. Adenylate kinase (Inorganic triphosphate) (ADK2), EC 2.7.4.3
   AMP + Inorganic triphosphate <=> ADP + Diphosphate  (cytosol)
   Genes: WP_042529349.1

Coenzymes and prosthetic groups
1. 4 amino 5 hydroxymethyl 2 methylpyrimidine synthetase (AHMMPS_1)
   5-amino-1-(5-phospho-D-ribosyl)imidazole + H2O => 4-Amino-5-hydroxymethyl-2-methylpyrimidine + Glycolaldehyde + 0.5 O2 + Phosphate  (cytosol)
   Genes: WP_042531384.1

IMP Biosynthesis
1. Phosphoribosylaminoimidazole carboxylase (AIRCr), EC 4.1.1.21
   5-amino-1-(5-phospho-D-ribosyl)imidazole + CO2 <=> 5-amino-1-(5-phospho-D-ribosyl)imidazole-4-carboxylate + H+  (cytosol)
   Genes: (WP_042529591.1 and WP_042529593.1) or (WP_042529591.1 and WP_042529770.1)

Murein Recycling
1. D-alanine-D-alanine dipeptidase (ALAALAD), EC 3.4.13.22
   D-Alanyl-D-alanine + H2O => 2 D-Alanine  (cytosol)
   Genes: WP_042529534.1

Carbohydrates and related molecules
1. Aldehyde dehydrogenase  propanal  NAD (ALDD3)
   H2O + Nicotinamide adenine dinucleotide + Propanal => 2 H+ + Nicotinamide adenine dinucleotide - reduced + Propionate (n-C3:0)  (cytosol)
   Genes: WP_042532885.1
2. FORAMD, EC 3.5.1.49
   H2O + Formamide => Formate + Ammonium  (cytosol)

Ubiquinone Biosynthesis
1. S-adenosylmethione:2-demthylmenaquinone methyltransferase (menaquinone 8) (AMMQT8)
   2-Demethylmenaquinone 8 + S-Adenosyl-L-methionine + H+ => S-Adenosyl-L-homocysteine + Menaquinol 8  (cytosol)
   Genes: WP_042533029.1

Aromatic Compound degradation
1. Benzoylsuccinyl-CoA thiolase (BSCT)
   Coenzyme A + 4 H+ + O-Succinylbenzoyl-CoA <=> Succinyl-CoA + Benzoyl-CoA  (cytosol)
2. Succinyl:benzoate CoA transferase (SUCBZT1)
   4 H+ + Succinyl-CoA + Benzoate <=> Succinate + Benzoyl-CoA  (cytosol)

Glycine, serine and threonine metabolism
1. L-cysteine (CYS), EC 4.2.1.22
   Hydrogen sulfide + L-Serine => L-Cysteine + H2O  (cytosol)
   Genes: WP_042529234.1
2. Glycine-cleavage complex (GCCa), EC 1.4.4.2
   Glycine + H+ + Lipoylprotein => CO2 + S Aminomethyldihydrolipoylprotein  (cytosol)
   Genes: WP_084226194.1

Pyrimidine metabolism
1. DCTP deaminase (DCTPD2), EC 3.5.4.13
   CTP + H+ + H2O => Ammonium + UTP  (cytosol)
   Genes: WP_042532580.1

Secondary transporters
1. 2-dehydro-3-deoxy-D-gluconate transport via proton symport, reversible (DDGLCNt2r)
   2-Dehydro-3-deoxy-D-gluconate [extracellular space] + H+ [extracellular space] <=> 2-Dehydro-3-deoxy-D-gluconate [cytosol] + H+ [cytosol]

Purine metabolism
1. Deoxyguanosine kinase (DGNSK), EC 2.7.1.113, 2.7.1.145, 2.7.1.74
   ATP + Deoxyguanosine => ADP + DGMP + H+  (cytosol)
2. Nucleoside diphosphate kinase  ATPIDP (NDPK9), EC 2.7.4.6
   ATP + IDP => ADP + ITP  (cytosol)
   Genes: WP_039676402.1

Folate biosynthesis
1. Dihydroneopterin aldolase (DHNPA_1)
   Dihydroneopterin => Glycolaldehyde + 2 Amino 4 hydroxy 6 hydroxymethyl 7 8 dihydropteridine  (cytosol)
2. PABB, EC 2.6.1.85
   Chorismate + Ammonium => 4-amino-4-deoxychorismate + H2O  (cytosol)

UTP/CTP de novo Synthesis
1. DHORD3, EC 1.3.3.1
   (S)-Dihydroorotate + Menaquinone 6 <=> Orotate + Menaquinol 6  (cytosol)
   Genes: WP_005390938.1

Riboflavin metabolism
1. GTP cyclohydrolase II (GTPCII)
   GTP + 3 H2O => Formate + 2 H+ + Diphosphate + 2 5 Diamino 6 hydroxy 4 5 phosphoribosylamino pyrimidine  (cytosol)
   Genes: WP_042530730.1
2. Diaminohydroxyphosphoribosylaminopyrimidine deaminase (DHPPDA)
   H+ + H2O + 2 5 Diamino 6 hydroxy 4 5 phosphoribosylamino pyrimidine => 5-Amino-6-(5'-phosphoribosylamino)uracil + Ammonium  (cytosol)
   Genes: WP_042533229.1

Fatty Acid Degradation
1. Fatty acid  CoA ligase  tetradecanoate (FACOAL140)
   ATP + Coenzyme A + Tetradecanoate (n-C14:0) => AMP + Diphosphate + Tetradecanoyl-CoA (n-C14:0CoA)  (cytosol)
   Genes: WP_042529037.1 or WP_042529108.1

Energy Metabolism
1. Menaquinone:FAD oxidoreductase (FADMQOR)
   Flavin adenine dinucleotide reduced + Menaquinone 8 => Flavin adenine dinucleotide oxidized + Menaquinol 8  (cytosol)
   Genes: WP_042530513.1 and WP_042530515.1 and WP_042532565.1
2. NAD:FAD oxidoreductase (NADFADOR)
   Flavin adenine dinucleotide reduced + 2 Nicotinamide adenine dinucleotide + Ferredoxin (reduced form 4:2) <=> Flavin adenine dinucleotide oxidized + 2 Nicotinamide adenine dinucleotide - reduced + Ferredoxin (oxidized form 4:2)  (cytosol)
   Genes: WP_042530513.1 and WP_042530515.1

Fatty Acid Metabolism
1. Fatty acid synthase  n C161 (FAS161)
   4 H+ + Malonyl-CoA + 3 Nicotinamide adenine dinucleotide phosphate - reduced + O2 + Tetradecanoate (n-C14:0) => CO2 + Coenzyme A + 3 H2O + Hexadecenoate (n-C16:1) + 3 Nicotinamide adenine dinucleotide phosphate  (cytosol)
2. PLCD
   H2O + Phosphatidyl 1D myo inositol => 1,2-Diacyl-sn-glycerol (dihexadecanoyl, n-C16:0) + H+ + 1D-myo-Inositol 1-phosphate  (cytosol)

Central Metabolism
1. Fumarate reductase / succinate dehydrogenase (irreversible) (periplasmic, membrane potential dissipating) (FRD2rpp)
   Menaquinone 8 [cytosol] + Succinate [cytosol] + 2 H+ [periplasm] => Fumarate [cytosol] + 2 H+ [cytosol] + Menaquinol 8 [cytosol]
   Genes: WP_042529061.1 and WP_042529063.1 and WP_042529065.1

One carbon pool by folate
1. Glycine cleavage complex (GCCb), EC 2.1.2.10
   5,6,7,8-Tetrahydrofolate + S Aminomethyldihydrolipoylprotein => 5,10-Methylenetetrahydrofolate + Ammonium + Dihydrolipolprotein  (cytosol)
   Genes: WP_042531626.1

Glutamate metabolism
1. Glutaminase (GLUN), EC 6.3.5.5
   L-Glutamine + H2O => L-Glutamate + Ammonium  (cytosol)
   Genes: WP_042531616.1
2. Glutamate dehydrogenase (NADP) (GLUDy), EC 1.4.1.4
   L-Glutamate + H2O + Nicotinamide adenine dinucleotide phosphate <=> 2-Oxoglutarate + H+ + Nicotinamide adenine dinucleotide phosphate - reduced + Ammonium  (cytosol)
   Genes: WP_042531442.1

Glycerolipid metabolism
1. D-Glyceraldehyde dehydrogenase (GLYALDDr), EC 1.2.1.3
   D-Glyceraldehyde + H2O + Nicotinamide adenine dinucleotide => (R)-Glycerate + 2 H+ + Nicotinamide adenine dinucleotide - reduced  (cytosol)
   Genes: WP_042532500.1 or WP_042532885.1

Calvin cycle/Pentose phosphate pathway
1. Glyoxalase I; Ni-dependent (GLYOX_1), EC 4.4.1.5
   (R)-S-Lactoylglutathione <=> Reduced glutathione + Methylglyoxal  (cytosol)

Butanoate metabolism
1. HCO3 equilibration reaction (HCO3E), EC 4.2.1.1
   CO2 + H2O <=> H+ + Bicarbonate  (cytosol)
   Genes: WP_042532320.1 (can also be spontaneous)

Glycine, serine, alanine, and threonine metabolism
1. HSDx, EC 1.1.1.3
   L-Homoserine + Nicotinamide adenine dinucleotide <=> L-Aspartate 4-semialdehyde + H+ + Nicotinamide adenine dinucleotide - reduced  (cytosol)
   Genes: WP_042530435.1
2. Threonine aldolase (THRAi), EC 4.1.2.5
   L-Threonine => Acetaldehyde + Glycine  (cytosol)
   Genes: WP_042529452.1

Channel-type facilitator
1. Potassium transport out via proton antiport (Kt3r)
   Potassium [cytosol] + H+ [extracellular space] => H+ [cytosol] + Potassium [extracellular space]
   Genes: WP_042532411.1 or WP_042532413.1 or WP_042532415.1

Fructose and mannose metabolism
1. Mannose 1 phosphate guanylyltransferase (MAN1PT), EC 2.7.7.13
   GTP + H+ + D-Mannose 1-phosphate => GDP-D-mannose + Diphosphate  (cytosol)
   Genes: WP_042529763.1

1 2 Propanediol Catabolism
1. Methylmalonate-semialdehyde dehydrogenase (propanol) (MMSAD2), EC 1.2.1.87
   Coenzyme A + Nicotinamide adenine dinucleotide + Propanal <=> H+ + Nicotinamide adenine dinucleotide - reduced + Propanoyl-CoA  (cytosol)

NAD Metabolism
1. Nicotinate-mononucleotide adenylyltransferase (NADS2), EC 6.3.5.1
   ATP + Deamino-NAD+ + L-Glutamine + H2O => AMP + L-Glutamate + H+ + Nicotinamide adenine dinucleotide + Diphosphate  (cytosol)
   Genes: WP_042530525.1
2. Nicotinamide ribonucleotide phosphohydrolase (NMNHYD), EC 3.1.3.5
   H2O + NMN => Phosphate + N Ribosylnicotinamide C11H15N2O5  (cytosol)

Nicotinate and nicotinamide metabolism
1. NAPRTase (NAPRT), EC 2.4.2.11
   H+ + Nicotinate + 5-Phospho-alpha-D-ribose 1-diphosphate => Nicotinate D-ribonucleotide + Diphosphate  (cytosol)
   Genes: WP_042532120.1

Other
1. Ammomnium proton dissociation (NH3c)
   H+ + Ammonia <=> Ammonium  (cytosol)
   Genes: none (spontaneous)

Biomass and maintenance functions
1. Nucleoside-triphosphatase (ATP) (NTP1), EC 3.6.4.9
   ATP + H2O => ADP + H+ + Phosphate  (cytosol)
   Genes: WP_042529814.1 or WP_042530847.1 or WP_042532508.1
2. ATP maintenance requirement (ATPM), EC 3.6.1.15, 3.6.1.3, 3.6.1.5
   ATP + H2O => ADP + H+ + Phosphate  (cytosol)
   Genes: none (spontaneous)

Nitrite metabolism
1. NTRARz
   Nitrate + Reduced thioredoxin => H2O + Nitrite + Oxidized thioredoxin  (cytosol)
   Genes: WP_042531202.1

Aromatic Acid Breakdown
1. Phenylacetic acid transport via outer membrane porin (PACt1)
   Phenylacetic acid [extracellular space] <=> Phenylacetic acid [periplasm]

Gluconeogenesis
1. Pyruvate dehydrogenase (lipoamide) (PDHa), EC 1.2.4.1
   H+ + Pyruvate + Lipoamide => CO2 + S-Acetyldihydrolipoamide  (cytosol)
   Genes: WP_042529057.1
2. Pyruvate dehydrogenase (dihydrolipoamide) reversible (PDHbr), EC 2.3.1.12
   Coenzyme A + S-Acetyldihydrolipoamide <=> Acetyl-CoA + Dihydrolipoamide  (cytosol)

Respiration
1. Polyphosphate kinase (PPK2r)
   ATP + Diphosphate => ADP + Inorganic triphosphate  (cytosol)
   Genes: WP_042530687.1
2. Polyphosphate kinase (PPKr)
   ATP + Phosphate => ADP + Diphosphate  (cytosol)
   Genes: WP_042530687.1

CoA Biosynthesis
1. 4'-Phosphopantothenate:L-cysteine ligase (PPNCL3), EC 6.3.2.5
   D-4'-Phosphopantothenate + ATP + L-Cysteine => N-((R)-4-Phosphopantothenoyl)-L-cysteine + AMP + H+ + Diphosphate  (cytosol)
   Genes: WP_042530714.1

Raffinose Metabolism
1. Raffinose hydrolyzing enzyme (RAFH), EC 3.2.1.26
   H2O + Raffinose => D-Fructose + Melibiose  (cytosol)
   Genes: WP_042529309.1

Nucleotides
1. Sulfate adenylyltransferase (SADT), EC 2.7.7.4
   ATP + H+ + Sulfate => Adenosine 5'-phosphosulfate + Diphosphate  (cytosol)
   Genes: WP_042532531.1 and WP_042532534.1

Cofactor Metabolism
1. SHCHCS
   Isochorismate + Succinic semialdehyde => 2-Succinyl-6-hydroxy-2,4-cyclohexadiene-1-carboxylate + Pyruvate  (cytosol)
   Genes: WP_042529211.1
2. SHCHF2
   Fe2+ + Sirohydrochlorin 2 => 2 H+ + Siroheme  (cytosol)
   Genes: WP_052471374.1

Oxidoreduction of electron transfer metabolites
1. Succinyl-coA reductase (NADPH) (SSCOARy), EC 1.2.1.76
   H+ + Nicotinamide adenine dinucleotide phosphate - reduced + Succinyl-CoA <=> Coenzyme A + Nicotinamide adenine dinucleotide phosphate + Succinic semialdehyde  (cytosol)
   Genes: WP_042532887.1

FUM transport
1. Succinate:fumarate antiporter (SUCFUMt)
   Succinate [cytosol] + Fumarate [extracellular space] <=> Fumarate [cytosol] + Succinate [extracellular space]
   Genes: WP_042529203.1 or WP_042530949.1

SUC transport
1. Sucrose transport in via ABC transport (SUCRabc)
   ATP [cytosol] + H2O [cytosol] + Sucrose [extracellular space] => ADP [cytosol] + H+ [cytosol] + Phosphate [cytosol] + Sucrose [cytosol]

Lipopolysaccharide biosynthesis
1. DTDP-4-dehydrorhamnose reductase (TDPDRRr), EC 1.1.1.133
   DTDP-L-rhamnose + Nicotinamide adenine dinucleotide phosphate <=> DTDP-4-dehydro-6-deoxy-L-mannose + H+ + Nicotinamide adenine dinucleotide phosphate - reduced  (cytosol)
   Genes: WP_042529048.1

Cofactor and Prosthetic Group Metabolism
1. Hydrogen peroxide reductase (thioredoxin) (THIORDXi), EC 1.11.1.16
   Hydrogen peroxide + Reduced thioredoxin => 2 H2O + Oxidized thioredoxin  (cytosol)
   Genes: (WP_042532772.1 and WP_042533416.1) or (WP_042532947.1 and WP_042533416.1)

Tryptophan metabolism
1. Tryptophan transaminase (TRPTA), EC 2.6.1.27
   2-Oxoglutarate + L-Tryptophan <=> L-Glutamate + Indolepyruvate  (cytosol)
   Genes: WP_042531890.1

UREA CYCLE
1. Urease (UREA), EC 3.5.1.5
   2 H+ + H2O + Urea => CO2 + 2 Ammonium  (cytosol)
   Genes: WP_042532659.1 and WP_042532662.1 and WP_042532664.1 and WP_042532667.1 and WP_042532669.1 and WP_042532671.1 and WP_042532673.1